Organism: Rattus norvegicus (translated from human by orthology)

Regulation collected from pathway and interaction resources:
1. Foxp3 regulates transcription of [this gene product] [HTRIdb; PMID 20554955]

Target: A6HZ90
Identifier: A6HZ90